Organism: Miscanthus sinensis
Source: MapMan bin assignment (PLAZA 5.0)

Genes assigned to this bin (5):
Misin11G150800, Misin12G155400, Misin01G109800, Misin02G097300, Misin07G131200

MapMan bin: RNA processing > RNA 5'-end capping > mRNA cap methyltransferase
Identifier: 16.1.2
Parent bin: RNA processing > RNA 5'-end capping
